Organism: Cecembia lonarensis LW9. Proteins placed by automatic annotation (unreviewed entries).

Sub-pathway: phenylpyruvate from prephenate
Step 1 of 1: prephenate dehydratase (EC 4.2.1.51). Genes: pheA (B879_01535, K1L537)
  prephenate + H(+) = 3-phenylpyruvate + CO2 + H2O [RHEA:21648]

Pathway: L-phenylalanine biosynthesis (amino-acid biosynthesis) in Cecembia lonarensis LW9.
